# Riboflavin metabolism - Arcobacter aquimarinus
KEGG pathway aaqi00740
Organism: Arcobacter aquimarinus (Prokaryotes > Bacteria > Campylobacterota > Arcobacter)
Projected from a reference pathway through KEGG orthologs, so not all of it need apply to this organism.
Class: Metabolism > Metabolism of cofactors and vitamins

## Riboflavin biosynthesis, plants and bacteria, GTP => riboflavin/FMN/FAD (module M00125, partly present)
Step 1: GTP => 2,5-Diamino-6-(5-phospho-D-ribosylamino)pyrimidin-4(3H)-one. GTP + 4 H2O <=> Formate + 2,5-Diamino-6-(5-phospho-D-ribosylamino)pyrimidin-4(3H)-one + 2 Orthophosphate (R00425, EC 3.5.4.25). Catalysed by GTP cyclohydrolase II: ribA1 (AAQM_0129), ribA2 (AAQM_1390); 3,4-dihydroxy 2-butanone 4-phosphate synthase / GTP cyclohydrolase II: ribAB (AAQM_1294).
Step 2: 2,5-Diamino-6-(5-phospho-D-ribosylamino)pyrimidin-4(3H)-one => 5-Amino-6-(5'-phosphoribosylamino)uracil. 2,5-Diamino-6-(5-phospho-D-ribosylamino)pyrimidin-4(3H)-one + H2O <=> 5-Amino-6-(5'-phosphoribosylamino)uracil + Ammonia (R03459, EC 3.5.4.26). Catalysed by diaminohydroxyphosphoribosylaminopyrimidine deaminase / 5-amino-6-(5-phosphoribosylamino)uracil reductase: ribD (AAQM_2234).
Step 3: 5-Amino-6-(5'-phosphoribosylamino)uracil => 5-Amino-6-(5'-phospho-D-ribitylamino)uracil. 5-Amino-6-(5'-phospho-D-ribitylamino)uracil + NADP+ <=> 5-Amino-6-(5'-phosphoribosylamino)uracil + NADPH + H+ (R03458, EC 1.1.1.193). Catalysed by diaminohydroxyphosphoribosylaminopyrimidine deaminase / 5-amino-6-(5-phosphoribosylamino)uracil reductase: ribD.
Step 4: 5-Amino-6-(5'-phospho-D-ribitylamino)uracil => 5-Amino-6-(1-D-ribitylamino)uracil. Reaction R07280. No gene is listed for this step.
Step 5: New starting compound: D-Ribulose 5-phosphate => L-3,4-Dihydroxybutan-2-one 4-phosphate. D-Ribulose 5-phosphate <=> L-3,4-Dihydroxybutan-2-one 4-phosphate + Formate (R07281, EC 4.1.99.12). Catalysed by 3,4-dihydroxy 2-butanone 4-phosphate synthase / GTP cyclohydrolase II: ribAB.
Step 6: 5-Amino-6-(1-D-ribitylamino)uracil + L-3,4-Dihydroxybutan-2-one 4-phosphate => 6,7-Dimethyl-8-(D-ribityl)lumazine. 5-Amino-6-(1-D-ribitylamino)uracil + L-3,4-Dihydroxybutan-2-one 4-phosphate <=> 6,7-Dimethyl-8-(D-ribityl)lumazine + 2 H2O + Orthophosphate (R04457, EC 2.5.1.78). Catalysed by 6,7-dimethyl-8-ribityllumazine synthase: ribH (AAQM_2036).
Step 7: 6,7-Dimethyl-8-(D-ribityl)lumazine => Riboflavin. 2 6,7-Dimethyl-8-(D-ribityl)lumazine <=> Riboflavin + 5-Amino-6-(1-D-ribitylamino)uracil (R00066, EC 2.5.1.9). Catalysed by riboflavin synthase: ribE (AAQM_2427).
Step 8: Riboflavin => FMN. ATP + Riboflavin <=> ADP + FMN (R00549, EC 2.7.1.26). Catalysed by riboflavin kinase / FMN adenylyltransferase: ribF (AAQM_2052).
Step 9: FMN => FAD. ATP + FMN <=> Diphosphate + FAD (R00161, EC 2.7.7.2). Catalysed by riboflavin kinase / FMN adenylyltransferase: ribF.

## Further reactions
Reduced FMN => Dimethylbenzimidazole. Reduced FMN + Oxygen <=> Dimethylbenzimidazole + D-Erythrose 4-phosphate + H2O (R09083, EC 1.13.11.79). Catalysed by 5,6-dimethylbenzimidazole synthase: bluB (AAQM_0045).
Dimethylallyl phosphate + Reduced FMN => Prenylated FMNH2. Dimethylallyl phosphate + Reduced FMN <=> Prenylated FMNH2 + Orthophosphate (R11225, EC 2.5.1.129). Catalysed by flavin prenyltransferase: ubiX (AAQM_1064).

## Compounds on the reference map, across all species
FAD; GTP; FMN; D-Ribulose 5-phosphate; Dimethylallyl diphosphate; Riboflavin; Ribitol; Reduced riboflavin; 5-Amino-6-(5'-phosphoribosylamino)uracil; 2,5-Diamino-6-(5-phospho-D-ribosylamino)pyrimidin-4(3H)-one; FADH2; Prenol; Lumichrome; Reduced FMN; Dimethylbenzimidazole; 6,7-Dimethyl-8-(D-ribityl)lumazine; 5-Amino-6-(5'-phospho-D-ribitylamino)uracil; 5-Amino-6-(1-D-ribitylamino)uracil; 7-Hydroxy-6-methyl-8-ribityllumazine; L-3,4-Dihydroxybutan-2-one 4-phosphate; 2-Amino-5-formylamino-6-(5-phospho-D-ribosylamino)pyrimidin-4(3H)-one; 2,5-Diamino-6-(5-phospho-D-ribitylamino)pyrimidin-4(3H)-one; Dimethylallyl phosphate; Prenylated FMNH2

## Related pathways
Pentose phosphate pathway; Pentose and glucuronate interconversions; Purine metabolism; Porphyrin metabolism; Terpenoid backbone biosynthesis
